# Vitamin B6 metabolism - Chryseobacterium lactis
KEGG pathway clac00750
Organism: Chryseobacterium lactis (Prokaryotes > Bacteria > Bacteroidota > Chryseobacterium)
Derived from the reference map by orthology, which does not show that the pathway is active here.
Class: Metabolism > Metabolism of cofactors and vitamins

Reactions
* 2-Oxo-3-hydroxy-4-phosphobutanoate <=> O-Phospho-4-hydroxy-L-threonine. O-Phospho-4-hydroxy-L-threonine + 2-Oxoglutarate <=> 2-Oxo-3-hydroxy-4-phosphobutanoate + L-Glutamate (R05085, EC 2.6.1.52). Catalysed by phosphoserine aminotransferase: serC (EG342_16270).
* 3-Amino-2-oxopropyl phosphate => Pyridoxine phosphate. 3-Amino-2-oxopropyl phosphate + 1-Deoxy-D-xylulose 5-phosphate <=> Pyridoxine phosphate + Orthophosphate + 2 H2O (R05838, EC 2.6.99.2). Catalysed by pyridoxine 5-phosphate synthase: EG342_23680.
* Pyridoxine phosphate => Pyridoxal phosphate. Pyridoxine phosphate + Oxygen <=> Hydrogen peroxide + Pyridoxal phosphate (R00278, EC 1.4.3.5). Catalysed by pyridoxamine 5'-phosphate oxidase: pdxH (EG342_00525).
* O-Phospho-4-hydroxy-L-threonine => 4-Hydroxy-L-threonine. O-Phospho-4-hydroxy-L-threonine + H2O <=> 4-Hydroxy-L-threonine + Orthophosphate (R05086, EC 4.2.3.1). Catalysed by threonine synthase: EG342_01285.
* Pyridoxine <=> Pyridoxal. Pyridoxine + Oxygen <=> Pyridoxal + Hydrogen peroxide (R01711, EC 1.4.3.5). Catalysed by pyridoxamine 5'-phosphate oxidase: pdxH.
* Pyridoxamine phosphate => Pyridoxal phosphate. Pyridoxamine phosphate + H2O + Oxygen <=> Pyridoxal phosphate + Ammonia + Hydrogen peroxide (R00277, EC 1.4.3.5). Catalysed by pyridoxamine 5'-phosphate oxidase: pdxH.
* Pyridoxamine <=> Pyridoxal. Pyridoxamine + H2O + Oxygen <=> Pyridoxal + Ammonia + Hydrogen peroxide (R01710, EC 1.4.3.5). Catalysed by pyridoxamine 5'-phosphate oxidase: pdxH.
